Oxidoreductases: acting on NADH or NADPH (EC 1.6) in the metabolic network rhea_CRYNJ of Cryptococcus neoformans var. neoformans serotype D (strain JEC21 / ATCC MYA-565) (Filobasidiella neoformans)

- cytochrome-b5 reductase: 2 Fe(II)-[cytochrome b5] + NAD(+) <=> 2 Fe(III)-[cytochrome b5] + NADH [generic compartment 1]. Genes: CNM00240. EC 1.6.2.2
